Organism: Daucus carota

Inferred computationally, by protein orthology, from the curated rice pathway; names of forms and residue numbers follow that pathway's proteins.

Steps, following the curated links (steps without a link are placed after those that make their inputs):

Reaction 1: Fructose 1,6-bisphosphate <=> dihydroxyacetone phosphate + glyceraldehyde 3-phosphate [cytosol]
F1,6PP => DHAP + GA3P
Compartment: cytosol
Enzyme or catalyst: fructose-bisphosphate aldolase, fructose-bisphosphate aldolase activity (EC 4.1.2.13)
Where:
  F1,6PP = beta-D-fructofuranose 1,6-bisphosphate(4-)
  DHAP = glycerone phosphate(2-)
  GA3P = D-glyceraldehyde 3-phosphate(2-)
  fructose-bisphosphate aldolase = any of Homologues of fructose-bisphospate aldolase (LOC_OS01G67860.1)
  Homologues of fructose-bisphospate aldolase (LOC_OS01G67860.1) = any of LOC108228016, LOC108219129, LOC108213224
Leads to: step 2
Leads on, in another pathway, to: Fructose-bisphosphatase; D-glyceraldehyde 3-phosphate <=> dihydroxyacetone phosphate

Reaction 2: D-glyceraldehyde 3-phosphate + NAD+ + orthophosphate <=> 1,3-bisphospho-D-glycerate + NADH + H+ [cytosol]
GA3P + NAD+ + Pi => 1,3BPG + NADH + H+
Compartment: cytosol
Enzyme or catalyst: Homologues of glyceraldehyde-3-phosphate dehydrogenase (LOC_OS08G03290.1), glyceraldehyde-3-phosphate dehydrogenase (NAD+) (phosphorylating) activity (EC 1.2.1.12)
Where:
  1,3BPG = 3-phosphonato-D-glyceroyl phosphate(4-)
  Homologues of glyceraldehyde-3-phosphate dehydrogenase (LOC_OS08G03290.1) = any of LOC108203001, LOC108214729, LOC108227914, LOC108223758
Leads to: step 3
Leads on, in another pathway, to: 1,3-bisphospho-D-glycerate + ADP <=> 3-phosphoglycerate + ATP; Fructose 1,6-bisphosphate <=> dihydroxyacetone phosphate + glyceraldehyde 3-phosphate

Reaction 3: 1,3-bisphospho-D-glycerate + ADP <=> 3-phosphoglycerate + ATP [cytosol]
1,3BPG + ADP => 3PG + ATP
Compartment: cytosol
Enzyme or catalyst: phosphoglycerate kinase, phosphoglycerate kinase activity (EC 2.7.2.3)
Where:
  3PG = 3-phosphonato-D-glycerate(3-)
  phosphoglycerate kinase = any of Homologues of phosphoglycerate kinase (LOC_OS02G07260.1)
  Homologues of phosphoglycerate kinase (LOC_OS02G07260.1) = any of LOC108219759, LOC108214890
Leads on, in another pathway, to: Glyceraldehyde-3-phosphate dehydrogenase (NAD(P)) (phosphorylating)

Reaction 4: alpha-D-glucose 6-phosphate <=> fructose-6-phosphate [cytosol]
G6P => Fru(6)P
Compartment: cytosol
Enzyme or catalyst: glucose 6-phosphate isomerases, glucose-6-phosphate isomerase activity (EC 5.3.1.9)
Where:
  G6P = alpha-D-glucose 6-phosphate(2-)
  Fru(6)P = beta-D-fructofuranose 6-phosphate(2-)
  glucose 6-phosphate isomerases = any of LOC108227561, LOC108214821
Follows, from another pathway: Phosphoglucomutase

Members (11): LOC108203001, LOC108213224, LOC108214729, LOC108214821, LOC108214890, LOC108219129, LOC108219759, LOC108223758, LOC108227561, LOC108227914, LOC108228016

These steps make up the pathway: Cytosolic glycolysis
Plant Reactome R-DCA-1119570; GO: glycolytic process (GO:0006096)

Part of: Carbohydrate metabolism